# Photosynthesis > photorespiration > glycerate:glycolate transporter

Organism: Tripterygium wilfordii
Source: MapMan bin assignment (PLAZA 5.0)

Genes assigned to this bin (1):
- TWI60G0565

Identifier: 1.3.8
Parent bin: Photosynthesis > photorespiration
